Organism: Digitaria exilis
Source: MapMan bin assignment (PLAZA 5.0)

Genes assigned to this bin (5):
Dexi5A01G0015430, Dexi1A01G0011920, Dexi3B01G0027000, Dexi1B01G0011340, Dexi5B01G0015570

MapMan bin: Lipid metabolism > lipid degradation > fatty acid degradation > core beta-oxidation > multifunctional enzyme (MFP)
Identifier: 5.7.3.2.2
Parent bin: Lipid metabolism > lipid degradation > fatty acid degradation > core beta-oxidation
